O-Antigen nucleotide sugar biosynthesis - Yersinia similis
KEGG pathway ysi00541
Organism: Yersinia similis (Prokaryotes > Bacteria > Enterobacteria > Yersinia)
Projected from a reference pathway through KEGG orthologs, so not all of it need apply to this organism.
Class: Metabolism > Glycan biosynthesis and metabolism

The O-antigen is a repetitive glycan polymer with a repeat unit of two to six sugar residues, and comprises the outermost and immunogenic domain of the lipopolysaccharide (map00540). Most of the sugar residues are derived from nucleotide sugars and the genes for their biosynthesis seem to be well conserved among Gram-negative bacterial species. They include UDP-sugars synthesized from Glc-1P via UDP-Glc or from GlcNAc-1P via UDP-GlcNAc, GDP-sugars synthesized from Fru-6P via GDP-Man, and dTDP-sugars and CDP-sugars synthesized from Glc-1P via dTDP-Glc and CDP-Glc, respectively. CMP-sugars are also synthesized from UDP-GlcNAc. The O-antigen nucleotide sugar biosynthesis genes often form gene clusters with glycosyltransferase genes and other processing genes such as for translocation and polymerization.

## GDP-L-Col biosynthesis, GDP-Man => GDP-L-Col (module M01017, complete in this genome)
(1) GDP-mannose => GDP-4-dehydro-6-deoxy-D-mannose. GDP-mannose <=> GDP-4-dehydro-6-deoxy-D-mannose + H2O (R00888, EC 4.2.1.47). Catalysed by GDPmannose 4,6-dehydratase: BF17_13435.
(2) GDP-4-dehydro-6-deoxy-D-mannose => GDP-4-dehydro-3,6-dideoxy-alpha-D-mannose. GDP-4-dehydro-6-deoxy-D-mannose + L-Glutamate <=> GDP-4-dehydro-3,6-dideoxy-alpha-D-mannose + 2-Oxoglutarate + Ammonia (R11409, EC 4.2.1.168). Catalysed by GDP-4-dehydro-6-deoxy-alpha-D-mannose 3-dehydratase: BF17_13445.
(3) GDP-4-dehydro-3,6-dideoxy-alpha-D-mannose => GDP-beta-L-colitose. GDP-beta-L-colitose + NAD+ <=> GDP-4-dehydro-3,6-dideoxy-alpha-D-mannose + NADH + H+ (R10420, EC 1.1.1.356). Catalysed by GDP-L-colitose synthase: BF17_13440. Alternatively: GDP-beta-L-colitose + NADP+ <=> GDP-4-dehydro-3,6-dideoxy-alpha-D-mannose + NADPH + H+ (R10421, EC 1.1.1.356). Catalysed by GDP-L-colitose synthase: BF17_13440.

## dTDP-D-Fuc4NAc biosynthesis, Glc-1P => dTDP-D-Fuc4NAc (module M01025, complete in this genome)
(1) D-Glucose 1-phosphate => dTDP-glucose. dTTP + D-Glucose 1-phosphate <=> Diphosphate + dTDP-glucose (R02328, EC 2.7.7.24). Catalysed by glucose-1-phosphate thymidylyltransferase: BF17_08860.
(2) dTDP-glucose => dTDP-4-oxo-6-deoxy-D-glucose. dTDP-glucose <=> dTDP-4-oxo-6-deoxy-D-glucose + H2O (R06513, EC 4.2.1.46). Catalysed by dTDP-glucose 4,6-dehydratase: BF17_08855.
(3) dTDP-4-oxo-6-deoxy-D-glucose => dTDP-4-amino-4,6-dideoxy-D-galactose. dTDP-4-amino-4,6-dideoxy-D-galactose + 2-Oxoglutarate <=> dTDP-4-oxo-6-deoxy-D-glucose + L-Glutamate (R04438, EC 2.6.1.59). Catalysed by dTDP-4-amino-4,6-dideoxygalactose transaminase: BF17_08870.
(4) dTDP-4-amino-4,6-dideoxy-D-galactose => dTDP-4-acetamido-4,6-dideoxy-alpha-D-galactose. Acetyl-CoA + dTDP-4-amino-4,6-dideoxy-D-galactose <=> CoA + dTDP-4-acetamido-4,6-dideoxy-alpha-D-galactose (R10142, EC 2.3.1.210). Catalysed by dTDP-4-amino-4,6-dideoxy-D-galactose acyltransferase: BF17_08865.

## UDP-ManNAcA biosynthesis, UDP-GlcNAc => UDP-ManNAcA (module M01014, complete in this genome)
(1) UDP-N-acetyl-alpha-D-glucosamine <=> UDP-N-acetyl-D-mannosamine (R00420, EC 5.1.3.14). Catalysed by UDP-N-acetylglucosamine 2-epimerase (non-hydrolysing): BF17_08845.
(2) UDP-N-acetyl-D-mannosamine => UDP-N-acetyl-D-mannosaminouronate. UDP-N-acetyl-D-mannosamine + 2 NAD+ + H2O <=> UDP-N-acetyl-D-mannosaminouronate + 2 NADH + 2 H+ (R03317, EC 1.1.1.336). Catalysed by UDP-N-acetyl-D-mannosaminuronic acid dehydrogenase: wecC (BF17_08850).

## CDP-Tyv biosynthesis, Glc-1P => CDP-Par => CDP-Tyv (module M01029, partly present)
(1) D-Glucose 1-phosphate <=> CDP-glucose. CTP + D-Glucose 1-phosphate <=> Diphosphate + CDP-glucose (R00956, EC 2.7.7.33). Catalysed by glucose-1-phosphate cytidylyltransferase: BF17_13400.
(2) CDP-glucose => CDP-4-dehydro-6-deoxy-D-glucose. CDP-glucose <=> CDP-4-dehydro-6-deoxy-D-glucose + H2O (R02426, EC 4.2.1.45). Catalysed by CDP-glucose 4,6-dehydratase: BF17_13405.
(3) CDP-4-dehydro-6-deoxy-D-glucose => CDP-4-dehydro-3,6-dideoxy-D-glucose. CDP-4-dehydro-3,6-dideoxy-D-glucose + NAD+ + H2O <=> CDP-4-dehydro-6-deoxy-D-glucose + NADH + H+ (R03391, EC 1.17.1.1). Catalysed by CDP-4-dehydro-6-deoxyglucose reductase, E3: BF17_13395; CDP-4-dehydro-6-deoxyglucose reductase, E1: BF17_13410. Alternatively: CDP-4-dehydro-3,6-dideoxy-D-glucose + NADP+ + H2O <=> CDP-4-dehydro-6-deoxy-D-glucose + NADPH + H+ (R03392, EC 1.17.1.1). Catalysed by CDP-4-dehydro-6-deoxyglucose reductase, E3: BF17_13395; CDP-4-dehydro-6-deoxyglucose reductase, E1: BF17_13410.
(4) CDP-4-dehydro-3,6-dideoxy-D-glucose => CDP-3,6-dideoxy-D-glucose. Reaction R04265. No gene is listed for this step.
(5) CDP-3,6-dideoxy-D-glucose <=> CDP-3,6-dideoxy-D-mannose. Reaction R04266. No gene is listed for this step.

## Further reactions
  D-Mannose 1-phosphate <=> GDP-mannose. GTP + D-Mannose 1-phosphate <=> Diphosphate + GDP-mannose (R00885, EC 2.7.7.13). Catalysed by mannose-1-phosphate guanylyltransferase: cpsB (BF17_13450).
  D-Glucose 1-phosphate <=> UDP-glucose. UTP + D-Glucose 1-phosphate <=> Diphosphate + UDP-glucose (R00289, EC 2.7.7.9). Catalysed by UTP--glucose-1-phosphate uridylyltransferase: BF17_17110, BF17_17115.
  N-Acetyl-alpha-D-glucosamine 1-phosphate => UDP-N-acetyl-alpha-D-glucosamine. UTP + N-Acetyl-alpha-D-glucosamine 1-phosphate <=> Diphosphate + UDP-N-acetyl-alpha-D-glucosamine (R00416, EC 2.7.7.23). Catalysed by bifunctional UDP-N-acetylglucosamine pyrophosphorylase / glucosamine-1-phosphate N-acetyltransferase: glmU (BF17_07755).

## Other genes on the map
  BF17_14745: UDP-galactose-4-epimerase [K01784; EC 5.1.3.2]
  BF17_13505: UDP-glucose 4-epimerase [K01784; EC 5.1.3.2]
  BF17_19975: mannose-6-phosphate isomerase [K01809; EC 5.3.1.8]
  BF17_21990: phosphomannomutase [K01840; EC 5.4.2.8]

## Compounds on the reference map, across all species
UDP-glucose; UDP-N-acetyl-alpha-D-glucosamine; UDP-alpha-D-galactose; D-Fructose 6-phosphate; GDP-mannose; D-Glucose 1-phosphate; CMP-N-acetylneuraminate; UDP-glucuronate; UDP-N-acetyl-D-galactosamine; N-Acetylneuraminate; D-Mannose 6-phosphate; GDP-L-fucose; CDP-glucose; UDP-D-galacturonate; D-Mannose 1-phosphate; N-Acetyl-D-mannosamine; dTDP-4-dehydro-beta-L-rhamnose; dTDP-glucose; UDP-N-acetyl-D-mannosamine; CDP-4-dehydro-6-deoxy-D-glucose; GDP-4-dehydro-6-deoxy-D-mannose; CDP-abequose; UDP-L-iduronate; GDP-6-deoxy-D-talose; GDP-6-deoxy-D-mannose; dTDP-6-deoxy-beta-L-talose; dTDP-L-rhamnose; CDP-3,6-dideoxy-D-glucose; CDP-3,6-dideoxy-D-mannose; UDP-alpha-D-galactofuranose; dTDP-4-amino-4,6-dideoxy-D-glucose; CDP-4-dehydro-3,6-dideoxy-D-glucose; dTDP-4-amino-4,6-dideoxy-D-galactose; N-Acetyl-alpha-D-glucosamine 1-phosphate; UDP-N-acetyl-2-amino-2-deoxy-D-glucuronate; UDP-2-acetamido-4-dehydro-2,6-dideoxyglucose; UDP-2-acetamido-4-amino-2,4,6-trideoxy-alpha-D-glucose; dTDP-4-acetamido-4,6-dideoxy-D-glucose; UDP-N-acetyl-D-mannosaminouronate; dTDP-D-fucose; dTDP-4-oxo-6-deoxy-D-glucose; dTDP-3-oxo-6-deoxy-D-glucose; dTDP-3-amino-3,6-dideoxy-D-glucose; UDP-N-acetyl-D-galactosaminuronic acid; CDP-4-dehydro-3,6-dideoxy-D-glucose epimer; CDP-ascarylose; UDP-2,3-diacetamido-2,3-dideoxy-alpha-D-glucuronate; UDP-2,3-diacetamido-2,3-dideoxy-alpha-D-mannuronate; UDP-2-acetamido-2,6-dideoxy-beta-L-arabino-hexos-4-ulose; dTDP-3-amino-3,6-dideoxy-alpha-D-galactopyranose; dTDP-3-dehydro-6-deoxy-alpha-D-galactopyranose; UDP-4-amino-4,6-dideoxy-N-acetyl-beta-L-altrosamine; UDP-2,4-bis(acetamido)-2,4,6-trideoxy-beta-L-altropyranose; 2,4-Bis(acetamido)-2,4,6-trideoxy-beta-L-altropyranose; Pseudaminic acid; CMP-pseudaminic acid; dTDP-3-acetamido-3,6-dideoxy-alpha-D-galactopyranose; UDP-2-acetamido-3-amino-2,3-dideoxy-alpha-D-glucuronate; UDP-2-acetamido-2-deoxy-alpha-D-ribo-hex-3-uluronate; dTDP-4-acetamido-4,6-dideoxy-alpha-D-galactose; GDP-4-dehydro-3,6-dideoxy-alpha-D-mannose; GDP-beta-L-colitose; GDP-4-amino-4,6-dideoxy-alpha-D-mannose; GDP-4-acetamido-4,6-dideoxy-alpha-D-mannose; dTDP-alpha-D-fucofuranose; UDP-2-acetamido-2,6-dideoxy-beta-L-talose; UDP-2-acetamido-2,6-dideoxy-beta-L-lyxo-4-hexulose; UDP-N-acetyl-beta-L-fucosamine; UDP-2-acetamido-2-deoxy-alpha-D-galacturonamide; UDP-2,3-dideoxy-2-acetamido-3-acetamidino-alpha-D-mannuronic acid; UDP-2-acetamido-4-(D-alanylamino)-2,4,6-trideoxy-alpha-D-glucopyranose; UDP-2-acetamido-4-(D-alanylamino)-2,4,6-trideoxy-alpha-D-mannopyranose; 2-Acetamido-4-(D-alanylamino)-2,4,6-trideoxy-D-mannopyranose; 5-N-Acetyl-7-N-(D-alanyl)-legionaminic acid; CMP-5-N-acetyl-7-N-(D-alanyl)-legionaminic acid; UDP-2,4-diacetamido-2,4,6-trideoxy-beta-L-idose; UDP-2,4-diacetamido-2,4,6-trideoxy-beta-L-gulose; 2,4-Diacetamido-2,4,6-trideoxy-beta-L-gulose; 5,7-Diacetamido-3,5,7,9-tetradeoxy-L-glycero-D-galacto-non-2-ulosonic acid; CMP-5,7-diacetamido-3,5,7,9-tetradeoxy-L-glycero-D-galacto-non-2-ulosonic acid; dTDP-3-acetamido-3,6-dideoxy-alpha-D-glucose; UDP-2-acetamido-2,6-dideoxy-beta-L-mannose; UDP-2-acetamido-2,6-dideoxy-beta-L-glucose; UDP-2-acetamido-2,6-dideoxy-alpha-D-galactose; UDP-2-acetamido-2,6-dideoxy-alpha-D-glucose; UDP-2,6-dideoxy-2-acetamidino-beta-L-galactose; UDP-4-amino-4,6-dideoxy-N-acetyl-beta-L-idosamine; GDP-N-formyl-alpha-D-perosamine; UDP-2-acetamido-4-amino-2,4,6-trideoxy-D-galactose; UDP-2-acetamido-2-deoxy-L-altruronic acid

## Modules complete in this genome
  CMP-KDO biosynthesis, ribulose-5P => CMP-KDO (M00063)
  ADP-LDmanHep biosynthesis, sedoheptulose-7P => ADP-LDmanHep (M00064)
  GDP-L-Col biosynthesis, GDP-Man => GDP-L-Col (M01017)
  UDP-ManNAcA biosynthesis, UDP-GlcNAc => UDP-ManNAcA (M01014)
  dTDP-D-Fuc4NAc biosynthesis, Glc-1P => dTDP-D-Fuc4NAc (M01025)

## Related pathways
  Amino sugar and nucleotide sugar metabolism
